3-deoxy-D-manno-octulosonate biosynthesis in Aeromonas hydrophila subsp. hydrophila ATCC 7966

Class: Carbohydrate biosynthesis. Proteins placed by automatic annotation (unreviewed entries).

Sub-pathway: 3-deoxy-D-manno-octulosonate from D-ribulose 5-phosphate
Step 2 of 3: 3-deoxy-8-phosphooctulonate synthase (EC 2.5.1.55). Genes: kdsA (AHA_3145, A0KMZ4)
  D-arabinose 5-phosphate + phosphoenolpyruvate + H2O = 3-deoxy-alpha-D-manno-2-octulosonate-8-phosphate + phosphate [RHEA:14053]
